Phenylacetate degradation in Dechloromonas denitrificans

Class: Aromatic compound metabolism. Proteins placed by automatic annotation (unreviewed entries).

Member: phenylacetate--CoA ligase (EC 6.2.1.30). Genes: AT959_17985 (A0A133XFT2), AT959_07200 (A0A133XKI6)
  2-phenylacetate + ATP + CoA = phenylacetyl-CoA + AMP + diphosphate [RHEA:20956]
